Valine, leucine and isoleucine degradation - Curtobacterium aetherium
KEGG pathway cuf00280
Organism: Curtobacterium aetherium (Prokaryotes > Bacteria > Actinomycetota > Curtobacterium)
The steps and any description are KEGG's general ones. This genome's genes are matched to them by orthology.
Only part of this genome's gene assignments is listed here.
Class: Metabolism > Amino acid metabolism

[Reactions]
Enzyme N6-(dihydrolipoyl)lysine => Enzyme N6-(lipoyl)lysine. Enzyme N6-(dihydrolipoyl)lysine + NAD+ <=> Enzyme N6-(lipoyl)lysine + NADH + H+ (R07618, EC 1.8.1.4). Catalysed by dihydrolipoyl dehydrogenase: lpdA (KM842_05975).
